A KEGG organism pathway
Organism: Trinickia violacea (Prokaryotes > Bacteria > Betaproteobacteria > Trinickia)
Derived from the reference map by orthology, which does not show that the pathway is active here.
Only part of this genome's gene assignments is listed here.

Reactions:
  di-trans,poly-cis-Undecaprenyl diphosphate => di-trans,poly-cis-Undecaprenyl phosphate. di-trans,poly-cis-Undecaprenyl diphosphate + H2O <=> di-trans,poly-cis-Undecaprenyl phosphate + Orthophosphate (R05627, EC 3.6.1.27). Catalysed by undecaprenyl-diphosphatase: FAZ95_13600.

The pathway described above: Teichoic acid biosynthesis - Trinickia violacea
KEGG pathway tvl00552
Class: Metabolism > Glycan biosynthesis and metabolism
